Lipoprotein biosynthesis (N-acyl transfer) in Actinacidiphila alni

Class: Protein modification. Proteins placed by automatic annotation (unreviewed entries).

Member: apolipoprotein N-acyltransferase (EC 2.3.1.269). Genes: lnt (SAMN05216251_104137, A0A1I2C3Y7), lnt (SAMN05216251_12346, A0A1I2KFT0)
  N-terminal S-1,2-diacyl-sn-glyceryl-L-cysteinyl-[lipoprotein] + a glycerophospholipid = N-acyl-S-1,2-diacyl-sn-glyceryl-L-cysteinyl-[lipoprotein] + a 2-acyl-sn-glycero-3-phospholipid + H(+) [RHEA:48228]
